Cobalamin transport and metabolism - Rhizobium lentis
KEGG pathway rln04980
Organism: Rhizobium lentis (Prokaryotes > Bacteria > Alphaproteobacteria > Rhizobium)
Projected from a reference pathway through KEGG orthologs, so not all of it need apply to this organism.
Class: Organismal Systems > Digestive system

Interactions and regulation (reference wiring, genes placed by orthology):
- Key: -> activation, -| inhibition, => induced expression, =| repressed expression, --- binding, -+- dissociation, ..> indirect effect, -/- lost interaction, ... state change.
- J0663_06875 [MMAB] -> Cob(II)alamin (binding/association)
- Cobamide coenzyme -> scpA

Genes:
- J0663_06875: cob(I)yrinic acid a,c-diamide adenosyltransferase [K00798; EC 2.5.1.17]
- scpA (J0663_22740): methylmalonyl-CoA mutase [K01847; EC 5.4.99.2]
- metH (J0663_02040): methionine synthase [K00548; EC 2.1.1.13]
